Organism: Fragaria vesca
Source: MapMan bin assignment (PLAZA 5.0)

Genes assigned to this bin (1):
- FvH4_2g02700

MapMan bin: Amino acid metabolism > biosynthesis > aspartate family > aspartate-derived amino acids > lysine > LL-diaminopimelate aminotransferase
Identifier: 4.1.2.2.3.3
Parent bin: Amino acid metabolism > biosynthesis > aspartate family > aspartate-derived amino acids > lysine
